Organism: Dufourea novaeangliae. Proteins placed by automatic annotation (unreviewed entries).

Sub-pathway: L-glutamate from L-proline
Step 2 of 2: L-glutamate gamma-semialdehyde dehydrogenase (EC 1.2.1.88). Genes: WN55_05771 (A0A154PQ65)
  L-glutamate 5-semialdehyde + NAD(+) + H2O = L-glutamate + NADH + 2 H(+) [RHEA:30235]

Pathway: L-proline degradation into L-glutamate (amino-acid degradation) in Dufourea novaeangliae.
